A KEGG organism pathway
Organism: Candidatus Thiothrix anitrata (Prokaryotes > Bacteria > other Gammaproteobacteria > Thiothrix)
The steps and any description are KEGG's general ones. This genome's genes are matched to them by orthology.

Genes:
* nth (J8380_00530): endonuclease III [K10773; EC 3.2.2.-, 4.2.99.18]
* ung (J8380_03915): uracil-DNA glycosylase [K03648; EC 3.2.2.27]
* mutY (J8380_08240): A/G-specific adenine glycosylase [K03575; EC 3.2.2.31]
* mutM (J8380_07190): bifunctional DNA-formamidopyrimidine glycosylase/DNA-(apurinic or apyrimidinic site) lyase [K10563; EC 3.2.2.23, 4.2.99.18]
* J8380_06805: DNA-3-methyladenine glycosylase I [K01246; EC 3.2.2.20]
* J8380_14470: uracil-DNA glycosylase [K21929; EC 3.2.2.27]
* xth (J8380_00160): exodeoxyribonuclease III [K01142; EC 3.1.11.2]
* xth (J8380_04380): exodeoxyribonuclease III [K01142; EC 3.1.11.2]
* polA (J8380_04285): DNA polymerase I [K02335; EC 2.7.7.7]
* ligA (J8380_12495): NAD-dependent DNA ligase LigA [K01972; EC 6.5.1.2]

The pathway described above: Base excision repair - Candidatus Thiothrix anitrata
KEGG pathway tani03410
Class: Genetic Information Processing > Replication and repair

Base excision repair (BER) is the predominant DNA damage repair pathway for the processing of small base lesions, derived from oxidation and alkylation damages. BER is normally defined as DNA repair initiated by lesion-specific DNA glycosylases and completed by either of the two sub-pathways: short-patch BER where only one nucleotide is replaced and long-patch BER where 2-13 nucleotides are replaced. Each sub-pathway of BER relies on the formation of protein complexes that assemble at the site of the DNA lesion and facilitate repair in a coordinated fashion. This process of complex formation appears to provide an increase in specificity and efficiency to the BER pathway, thereby facilitating the maintenance of genome integrity by preventing the accumulation of highly toxic repair intermediates.
